Aminoacyl-tRNA biosynthesis - Streptomyces spinosirectus
KEGG pathway sspn00970
Organism: Streptomyces spinosirectus (Prokaryotes > Bacteria > Actinomycetota > Streptomyces)
Projected from a reference pathway through KEGG orthologs, so not all of it need apply to this organism.
Class: Genetic Information Processing > Translation

## Reactions
  L-Tyrosine => L-Tyrosyl-tRNA(Tyr). ATP + L-Tyrosine + tRNA(Tyr) <=> AMP + Diphosphate + L-Tyrosyl-tRNA(Tyr) (R02918, EC 6.1.1.1). Catalysed by tyrosyl-tRNA synthetase: tyrS (LXH13_09365).
  L-Alanine => L-Alanyl-tRNA. ATP + L-Alanine + tRNA(Ala) <=> AMP + Diphosphate + L-Alanyl-tRNA (R03038, EC 6.1.1.7). Catalysed by alanyl-tRNA synthetase: alaS (LXH13_07405).
  L-Arginine => L-Arginyl-tRNA(Arg). ATP + L-Arginine + tRNA(Arg) <=> AMP + Diphosphate + L-Arginyl-tRNA(Arg) (R03646, EC 6.1.1.19). Catalysed by arginyl-tRNA synthetase: argS (LXH13_18490), LXH13_27030.
  L-Asparaginyl-tRNA(Asn) => L-Aspartyl-tRNA(Asn). L-Asparaginyl-tRNA(Asn) + L-Glutamate + Orthophosphate + ADP <=> L-Aspartyl-tRNA(Asn) + L-Glutamine + ATP + H2O (R04212, EC 6.3.5.6). Catalysed by aspartyl-tRNA(Asn)/glutamyl-tRNA(Gln) amidotransferase subunit A: LXH13_15710, gatA (LXH13_27825), LXH13_38370; aspartyl-tRNA(Asn)/glutamyl-tRNA(Gln) amidotransferase subunit B: gatB (LXH13_27835); aspartyl-tRNA(Asn)/glutamyl-tRNA(Gln) amidotransferase subunit C: gatC (LXH13_27820).
  L-Cysteine => L-Cysteinyl-tRNA(Cys). ATP + L-Cysteine + tRNA(Cys) <=> AMP + Diphosphate + L-Cysteinyl-tRNA(Cys) (R03650, EC 6.1.1.16). Catalysed by cysteinyl-tRNA synthetase: cysS (LXH13_22435).
  Glutaminyl-tRNA => L-Glutamyl-tRNA(Gln). Glutaminyl-tRNA + L-Glutamate + Orthophosphate + ADP <=> L-Glutamyl-tRNA(Gln) + L-Glutamine + ATP + H2O (R03905, EC 6.3.5.7). Catalysed by aspartyl-tRNA(Asn)/glutamyl-tRNA(Gln) amidotransferase subunit A: LXH13_15710, gatA, LXH13_38370; aspartyl-tRNA(Asn)/glutamyl-tRNA(Gln) amidotransferase subunit B: gatB; aspartyl-tRNA(Asn)/glutamyl-tRNA(Gln) amidotransferase subunit C: gatC.
  Glycine => Glycyl-tRNA(Gly). ATP + Glycine + tRNA(Gly) <=> AMP + Diphosphate + Glycyl-tRNA(Gly) (R03654, EC 6.1.1.14). Catalysed by glycyl-tRNA synthetase: LXH13_13500.
  L-Histidine => L-Histidyl-tRNA(His). ATP + L-Histidine + tRNA(His) <=> AMP + Diphosphate + L-Histidyl-tRNA(His) (R03655, EC 6.1.1.21). Catalysed by histidyl-tRNA synthetase: hisS (LXH13_07460).
  L-Isoleucine => L-Isoleucyl-tRNA(Ile). ATP + L-Isoleucine + tRNA(Ile) <=> AMP + Diphosphate + L-Isoleucyl-tRNA(Ile) (R03656, EC 6.1.1.5). Catalysed by isoleucyl-tRNA synthetase: ileS (LXH13_10935).
  L-Leucine => L-Leucyl-tRNA. ATP + L-Leucine + tRNA(Leu) <=> AMP + Diphosphate + L-Leucyl-tRNA (R03657, EC 6.1.1.4). Catalysed by leucyl-tRNA synthetase: leuS (LXH13_14155).
  L-Lysine => L-Lysyl-tRNA. ATP + L-Lysine + tRNA(Lys) <=> AMP + Diphosphate + L-Lysyl-tRNA (R03658, EC 6.1.1.6). Catalysed by lysyl-tRNA synthetase, class I: lysS (LXH13_18485); lysyl-tRNA synthetase, class II: LXH13_18895, lysX (LXH13_34505), LXH13_11420.
  L-Methionine => L-Methionyl-tRNA. ATP + L-Methionine + tRNA(Met) <=> AMP + Diphosphate + L-Methionyl-tRNA (R03659, EC 6.1.1.10). Catalysed by methionyl-tRNA synthetase: metG (LXH13_20160).
  L-Methionyl-tRNA + 10-Formyltetrahydrofolate <=> Tetrahydrofolate + N-Formylmethionyl-tRNA (R03940, EC 2.1.2.9). Catalysed by methionyl-tRNA formyltransferase: fmt (LXH13_07265).
  L-Phenylalanine => L-Phenylalanyl-tRNA(Phe). ATP + L-Phenylalanine + tRNA(Phe) <=> AMP + Diphosphate + L-Phenylalanyl-tRNA(Phe) (R03660, EC 6.1.1.20). Catalysed by phenylalanyl-tRNA synthetase alpha chain: pheS (LXH13_07970); phenylalanyl-tRNA synthetase beta chain: pheT (LXH13_07965).
  L-Proline => L-Prolyl-tRNA(Pro). ATP + L-Proline + tRNA(Pro) <=> AMP + Diphosphate + L-Prolyl-tRNA(Pro) (R03661, EC 6.1.1.15). Catalysed by prolyl-tRNA synthetase: LXH13_28840.
  L-Serine => L-Seryl-tRNA(Ser). ATP + L-Serine + tRNA(Ser) <=> AMP + Diphosphate + L-Seryl-tRNA(Ser) (R03662, EC 6.1.1.11). Catalysed by seryl-tRNA synthetase: serS (LXH13_20910).
  L-Threonine => L-Threonyl-tRNA(Thr). ATP + L-Threonine + tRNA(Thr) <=> AMP + Diphosphate + L-Threonyl-tRNA(Thr) (R03663, EC 6.1.1.3). Catalysed by threonyl-tRNA synthetase: thrS (LXH13_07575), thrS (LXH13_20085).
  L-Tryptophan => L-Tryptophanyl-tRNA(Trp). ATP + L-Tryptophan + tRNA(Trp) <=> AMP + Diphosphate + L-Tryptophanyl-tRNA(Trp) (R03664, EC 6.1.1.2). Catalysed by tryptophanyl-tRNA synthetase: trpS (LXH13_16670), trpS (LXH13_18635).
  L-Valine => L-Valyl-tRNA(Val). ATP + L-Valine + tRNA(Val) <=> AMP + Diphosphate + L-Valyl-tRNA(Val) (R03665, EC 6.1.1.9). Catalysed by valyl-tRNA synthetase: LXH13_14490.
  L-Aspartate => L-Aspartyl-tRNA(Asp). tRNA(Asp) + L-Aspartate + ATP <=> L-Aspartyl-tRNA(Asp) + Diphosphate + AMP (R05577, EC 6.1.1.12). Catalysed by aspartyl-tRNA synthetase: aspS (LXH13_20170).
  L-Glutamate => L-Glutamyl-tRNA(Glu). tRNA(Glu) + L-Glutamate + ATP <=> L-Glutamyl-tRNA(Glu) + Diphosphate + AMP (R05578, EC 6.1.1.17). Catalysed by glutamyl-tRNA synthetase: gltX (LXH13_28130).
  L-Serine => L-Seryl-tRNA(Sec). ATP + L-Serine + tRNA(Sec) <=> AMP + Diphosphate + L-Seryl-tRNA(Sec) (R08218, EC 6.1.1.11). Catalysed by seryl-tRNA synthetase: serS.
  L-Seryl-tRNA(Sec) => L-Selenocysteinyl-tRNA(Sec). L-Seryl-tRNA(Sec) + Selenophosphoric acid <=> L-Selenocysteinyl-tRNA(Sec) + Orthophosphate (R08219, EC 2.9.1.1). Catalysed by L-seryl-tRNA(Ser) seleniumtransferase: selA (LXH13_02025).

## Other genes on the map
  LXH13_23545: tRNA-Arg [K14219]
  LXH13_28150: tRNA-Glu [K14224]
  LXH13_28990: tRNA-Thr [K14234]
